Gluconeogenesis in Capnocytophaga canimorsus Cc5

Class: Carbohydrate biosynthesis. Proteins placed by automatic annotation (unreviewed entries).

Member: fructose-bisphosphatase (EC 3.1.3.11). Genes: fbp (Ccan_02830, F9YQW8)
  beta-D-fructose 1,6-bisphosphate + H2O = beta-D-fructose 6-phosphate + phosphate [RHEA:11064]
Member: glucose-6-phosphate isomerase (EC 5.3.1.9). Genes: pgi (Ccan_17560, F9YSE7)
  alpha-D-glucose 6-phosphate = beta-D-fructose 6-phosphate [RHEA:11816]
Member: triose-phosphate isomerase (EC 5.3.1.1). Genes: tpiA (Ccan_20660, F9YU64)
  D-glyceraldehyde 3-phosphate = dihydroxyacetone phosphate [RHEA:18585]
Member: phosphoenolpyruvate carboxykinase (ATP) (EC 4.1.1.49). Genes: pckA (Ccan_15480, F9YRD4)
  oxaloacetate + ATP = phosphoenolpyruvate + ADP + CO2 [RHEA:18617]
